Protein glycosylation in Actinomyces respiraculi

Class: Protein modification. Proteins placed by automatic annotation (unreviewed entries).

Other members. Genes: ID810_01265 (A0A7T0PWE3)
